A KEGG organism pathway
Organism: Vreelandella neptunia ATCC BAA-805 (Prokaryotes > Bacteria > other Gammaproteobacteria > Vreelandella)
Genes are placed on KEGG's reference pathway by orthology. The organism may not use every step.

Reaction sequence 1
1) GTP => (8S)-3',8-Cyclo-7,8-dihydroguanosine 5'-triphosphate. GTP + S-Adenosyl-L-methionine + Reduced acceptor <=> (8S)-3',8-Cyclo-7,8-dihydroguanosine 5'-triphosphate + 5'-Deoxyadenosine + L-Methionine + Acceptor (R09394, EC 4.1.99.22). Catalysed by GTP 3',8-cyclase: moaA (SR894_10690), moaA (SR894_18100).
2) (8S)-3',8-Cyclo-7,8-dihydroguanosine 5'-triphosphate => Precursor Z. (8S)-3',8-Cyclo-7,8-dihydroguanosine 5'-triphosphate + H2O <=> Precursor Z + Diphosphate (R11372, EC 4.6.1.17). Catalysed by cyclic pyranopterin monophosphate synthase: moaC (SR894_09310).
3) Precursor Z => Molybdopterin. Precursor Z + 2 Thiocarboxy-[sulfur-carrier protein] <=> Molybdopterin + 2 Sulfur-carrier protein (R09395, EC 2.8.1.12). Catalysed by molybdopterin synthase catalytic subunit: moaE (SR894_09315).
4) Molybdopterin => Adenylated molybdopterin. ATP + Molybdopterin <=> Diphosphate + Adenylated molybdopterin (R09726, EC 2.7.7.75). Catalysed by molybdopterin adenylyltransferase: moaB (SR894_10705), moaB (SR894_18035).
5) Adenylated molybdopterin => Molybdoenzyme molybdenum cofactor. Adenylated molybdopterin + Molybdate <=> Molybdoenzyme molybdenum cofactor + AMP + H2O (R09735, EC 2.10.1.1). Catalysed by molybdopterin molybdotransferase: SR894_10700, SR894_17995, SR894_18095.

Reaction sequence 2 (genes listed for only part of it)
1) GTP => Formamidopyrimidine nucleoside triphosphate. GTP + H2O <=> Formamidopyrimidine nucleoside triphosphate (R00428, EC 3.5.4.16). Catalysed by GTP cyclohydrolase IA: folE (SR894_08910); GTP cyclohydrolase IB: folE2 (SR894_19090).
2) Formamidopyrimidine nucleoside triphosphate => 2,5-Diaminopyrimidine nucleoside triphosphate. Formamidopyrimidine nucleoside triphosphate + H2O <=> 2,5-Diaminopyrimidine nucleoside triphosphate + Formate (R05046, EC 3.5.4.16). Catalysed by GTP cyclohydrolase IA: folE; GTP cyclohydrolase IB: folE2.
3) 2,5-Diaminopyrimidine nucleoside triphosphate <=> 2,5-Diamino-6-(5'-triphosphoryl-3',4'-trihydroxy-2'-oxopentyl)-amino-4-oxopyrimidine (R05048, EC 3.5.4.16). Catalysed by GTP cyclohydrolase IA: folE; GTP cyclohydrolase IB: folE2.
4) 2,5-Diamino-6-(5'-triphosphoryl-3',4'-trihydroxy-2'-oxopentyl)-amino-4-oxopyrimidine => 7,8-Dihydroneopterin 3'-triphosphate. 7,8-Dihydroneopterin 3'-triphosphate + H2O <=> 2,5-Diamino-6-(5'-triphosphoryl-3',4'-trihydroxy-2'-oxopentyl)-amino-4-oxopyrimidine (R04639, EC 3.5.4.16). Catalysed by GTP cyclohydrolase IA: folE; GTP cyclohydrolase IB: folE2.
5) 7,8-Dihydroneopterin 3'-triphosphate => Dihydroneopterin phosphate. Reaction R04638. No gene is listed for this step.
6) Dihydroneopterin phosphate => 7,8-Dihydroneopterin. Reaction R04621. No gene is listed for this step.
7) 7,8-Dihydroneopterin => 6-(Hydroxymethyl)-7,8-dihydropterin. 7,8-Dihydroneopterin <=> Glycolaldehyde + 6-(Hydroxymethyl)-7,8-dihydropterin (R03504, EC 4.1.2.25). Catalysed by 7,8-dihydroneopterin aldolase/epimerase/oxygenase: folB (SR894_15040).
8) 6-(Hydroxymethyl)-7,8-dihydropterin => 6-Hydroxymethyl-7,8-dihydropterin diphosphate. ATP + 6-(Hydroxymethyl)-7,8-dihydropterin <=> AMP + 6-Hydroxymethyl-7,8-dihydropterin diphosphate (R03503, EC 2.7.6.3). Catalysed by 2-amino-4-hydroxy-6-hydroxymethyldihydropteridine diphosphokinase: folK (SR894_01525), folK (SR894_15045), folK (SR894_20695).
9) From the product of step 7: 6-(Hydroxymethyl)-7,8-dihydropterin => Dihydropteroate. 6-(Hydroxymethyl)-7,8-dihydropterin + 4-Aminobenzoate <=> Dihydropteroate + H2O (R03066, EC 2.5.1.15). Catalysed by dihydropteroate synthase: folP (SR894_01435).
10) From the product of step 8: 6-Hydroxymethyl-7,8-dihydropterin diphosphate => Dihydropteroate. 6-Hydroxymethyl-7,8-dihydropterin diphosphate + 4-Aminobenzoate <=> Diphosphate + Dihydropteroate (R03067, EC 2.5.1.15). Catalysed by dihydropteroate synthase: folP.
11) Dihydropteroate => Dihydrofolate. ATP + Dihydropteroate + L-Glutamate <=> ADP + Orthophosphate + Dihydrofolate (R02237, EC 6.3.2.12, 6.3.2.17). Catalysed by dihydrofolate synthase / folylpolyglutamate synthase: folC (SR894_09120).
12) Dihydrofolate <=> Tetrahydrofolate. Tetrahydrofolate + NAD+ <=> Dihydrofolate + NADH + H+ (R00936, EC 1.5.1.3). Catalysed by dihydrofolate reductase: SR894_06535. Alternatively: Tetrahydrofolate + NADP+ <=> Dihydrofolate + NADPH + H+ (R00939, EC 1.5.1.3). Catalysed by dihydrofolate reductase: SR894_06535.

Reaction sequence 3 (genes listed for only part of it)
1) GTP => Formamidopyrimidine nucleoside triphosphate. Reaction R00428 (folE, folE2), as in step 1 of reaction sequence 2.
2) Formamidopyrimidine nucleoside triphosphate => 2,5-Diaminopyrimidine nucleoside triphosphate. Reaction R05046 (folE, folE2), as in step 2 of reaction sequence 2.
3) 2,5-Diaminopyrimidine nucleoside triphosphate => 2,5-Diamino-6-(5'-triphosphoryl-3',4'-trihydroxy-2'-oxopentyl)-amino-4-oxopyrimidine. Reaction R05048 (folE, folE2), as in step 3 of reaction sequence 2.
4) 2,5-Diamino-6-(5'-triphosphoryl-3',4'-trihydroxy-2'-oxopentyl)-amino-4-oxopyrimidine => 7,8-Dihydroneopterin 3'-triphosphate. Reaction R04639 (folE, folE2), as in step 4 of reaction sequence 2.
5) 7,8-Dihydroneopterin 3'-triphosphate => 6-Carboxy-5,6,7,8-tetrahydropterin. Reaction R09959. No gene is listed for this step.
6) 6-Carboxy-5,6,7,8-tetrahydropterin => 7-Carboxy-7-carbaguanine. 6-Carboxy-5,6,7,8-tetrahydropterin <=> 7-Carboxy-7-carbaguanine + Ammonia (R10002, EC 4.3.99.3). Catalysed by 7-carboxy-7-deazaguanine synthase: queE (SR894_09410).
7) 7-Carboxy-7-carbaguanine => 7-Cyano-7-carbaguanine. 2 ATP + Ammonia + 7-Carboxy-7-carbaguanine <=> 2 AMP + 2 Diphosphate + 7-Cyano-7-carbaguanine (R09978, EC 6.3.4.20). Catalysed by 7-cyano-7-deazaguanine synthase: queC (SR894_09415).
8) 7-Cyano-7-carbaguanine => 7-Aminomethyl-7-carbaguanine. 7-Aminomethyl-7-carbaguanine + 2 NADP+ <=> 7-Cyano-7-carbaguanine + 2 NADPH + 2 H+ (R07605, EC 1.7.1.13). Catalysed by 7-cyano-7-deazaguanine reductase: queF (SR894_05770).

Further reactions
* GTP => 2,5-Diamino-6-(5-phospho-D-ribosylamino)pyrimidin-4(3H)-one. GTP + 4 H2O <=> Formate + 2,5-Diamino-6-(5-phospho-D-ribosylamino)pyrimidin-4(3H)-one + 2 Orthophosphate (R00425, EC 3.5.4.25). Catalysed by GTP cyclohydrolase II: ribA (SR894_04990), ribA (SR894_20775); 3,4-dihydroxy 2-butanone 4-phosphate synthase / GTP cyclohydrolase II: ribBA (SR894_06255).
* 7,8-Dihydroneopterin => 7,8-Dihydroxanthopterin. 7,8-Dihydroneopterin + Oxygen <=> 7,8-Dihydroxanthopterin + Formate + Glycolaldehyde (R11037, EC 1.13.11.81). Catalysed by 7,8-dihydroneopterin aldolase/epimerase/oxygenase: folB.
* 7,8-Dihydroneopterin <=> 7,8-Dihydromonapterin (R11073, EC 5.1.99.8). Catalysed by 7,8-dihydroneopterin aldolase/epimerase/oxygenase: folB.
* Dihydrofolate <=> Folate. Dihydrofolate + NAD+ <=> Folate + NADH + H+ (R02235, EC 1.5.1.3). Catalysed by dihydrofolate reductase: SR894_06535.
* Folate => Tetrahydrofolate. Tetrahydrofolate + 2 NAD+ <=> Folate + 2 NADH + 2 H+ (R00937, EC 1.5.1.3). Catalysed by dihydrofolate reductase: SR894_06535.
* Tetrahydrofolate <=> THF-L-glutamate. ATP + Tetrahydrofolate + L-Glutamate <=> ADP + Orthophosphate + THF-L-glutamate (R00942, EC 6.3.2.17). Catalysed by dihydrofolate synthase / folylpolyglutamate synthase: folC.
* Folate => Tetrahydrofolate. Tetrahydrofolate + 2 NADP+ <=> Folate + 2 NADPH + 2 H+ (R00940, EC 1.5.1.3). Catalysed by dihydrofolate reductase: SR894_06535.
* Dihydrofolate <=> Folate. Dihydrofolate + NADP+ <=> Folate + NADPH + H+ (R02236, EC 1.5.1.3). Catalysed by dihydrofolate reductase: SR894_06535.
* 4a-Hydroxytetrahydrobiopterin => Dihydrobiopterin. 4a-Hydroxytetrahydrobiopterin <=> Dihydrobiopterin + H2O (R04734, EC 4.2.1.96). Catalysed by 4a-hydroxytetrahydrobiopterin dehydratase: SR894_09175.
* 7,8-Dihydrobiopterin => Tetrahydrobiopterin. Tetrahydrobiopterin + NADP+ <=> 7,8-Dihydrobiopterin + NADPH + H+ (R11765, EC 1.5.1.3). Catalysed by dihydrofolate reductase: SR894_06535.
* Molybdoenzyme molybdenum cofactor => Guanylyl molybdenum cofactor. Molybdoenzyme molybdenum cofactor + GTP <=> Guanylyl molybdenum cofactor + Diphosphate (R11581, EC 2.7.7.77). Catalysed by molybdenum cofactor guanylyltransferase: mobA (SR894_18090).
* Molybdoenzyme molybdenum cofactor => Cytidylyl molybdenum cofactor. Molybdoenzyme molybdenum cofactor + CTP <=> Cytidylyl molybdenum cofactor + Diphosphate (R11582, EC 2.7.7.76). Catalysed by molybdenum cofactor cytidylyltransferase: SR894_21210.
* Chorismate => 4-Amino-4-deoxychorismate. Chorismate + L-Glutamine <=> 4-Amino-4-deoxychorismate + L-Glutamate (R01716, EC 2.6.1.85). Catalysed by para-aminobenzoate synthetase component I: pabB (SR894_12755).
* 4-Amino-4-deoxychorismate => 4-Aminobenzoate. 4-Amino-4-deoxychorismate <=> 4-Aminobenzoate + Pyruvate (R05553, EC 4.1.3.38). Catalysed by 4-amino-4-deoxychorismate lyase: pabC (SR894_07695).
* 5,6,7,8-Tetrahydromethanopterin => Tetrahydrosarcinapterin. ATP + 5,6,7,8-Tetrahydromethanopterin + L-Glutamate <=> ADP + Orthophosphate + Tetrahydrosarcinapterin (R09594, EC 6.3.2.33). Catalysed by tetrahydromethanopterin:alpha-L-glutamate ligase: SR894_06700.
* THF-polyglutamate <=> THF-polyglutamate. ATP + THF-polyglutamate(n) + L-Glutamate <=> ADP + Orthophosphate + THF-polyglutamate(n+1) (R04241, EC 6.3.2.17). Catalysed by dihydrofolate synthase / folylpolyglutamate synthase: folC.

Name of this pathway: Folate biosynthesis - Vreelandella neptunia ATCC BAA-805
KEGG pathway hnp00790
Class: Metabolism > Metabolism of cofactors and vitamins

Modules complete in this genome
* Molybdenum cofactor biosynthesis, GTP => molybdenum cofactor (M00880)
